Organism: Plasmodium vinckei petteri. Proteins placed by automatic annotation (unreviewed entries).

Member: deoxyhypusine monooxygenase (EC 1.14.99.29). Genes: PVPCR_1400400 (W7AZM4)
  [eIF5A protein]-deoxyhypusine + AH2 + O2 = [eIF5A protein]-hypusine + A + H2O [RHEA:14101]

Pathway: eIF5A hypusination (protein modification) in Plasmodium vinckei petteri.
